Organism: Populus trichocarpa
Source: PlantRegMap
Method: promoter motif matches that lie in conserved elements or pass the FunTFBS conservation filter

Targets with a functional binding site (FunTFBS) (7):
Potri.001G229100, Potri.002G058900, Potri.005G032900, Potri.005G033000, Potri.012G045900, Potri.015G129900, Potri.019G037100

Targets with a motif in a conserved element (69):
Potri.T137300, Potri.014G031400, Potri.001G113700, Potri.017G095000, Potri.006G030600, Potri.006G265500, Potri.006G229500, Potri.018G065700, Potri.013G156800, Potri.016G109300, Potri.001G003900, Potri.019G100900, Potri.006G239100, Potri.008G149000, Potri.005G118700, Potri.004G031900, Potri.002G069000, Potri.014G105500, Potri.002G073700, Potri.T075000, Potri.009G137500, Potri.001G199700, Potri.018G103500, Potri.012G056600, Potri.011G115400,
Potri.004G177200, Potri.003G000800, Potri.001G138800, Potri.T161300, Potri.T114500, Potri.013G145300, Potri.004G004400, Potri.009G084400, Potri.004G202600, Potri.013G085900, Potri.001G438000, Potri.008G216600, Potri.001G105300, Potri.006G065500, Potri.006G038400, Potri.008G165900, Potri.001G458600, Potri.017G003600, Potri.001G093500, Potri.012G032300, Potri.008G209500, Potri.010G042600, Potri.016G109800, Potri.016G107300, Potri.017G091400,
Potri.008G047900, Potri.007G144400, Potri.010G087200, Potri.005G191400, Potri.004G195000, Potri.001G455700, Potri.019G082600, Potri.T044400, Potri.010G123500, Potri.006G028300, Potri.015G127100, Potri.017G070400, Potri.012G001300, Potri.002G070400, Potri.001G191900, Potri.004G168600, Potri.012G005200, Potri.006G226200, Potri.003G034400

Regulon: Potri.004G217100 targets
